Organism: Calamus simplicifolius
Source: MapMan bin assignment (PLAZA 5.0)

Genes assigned to this bin (1):
- CALSI_Maker00014906

MapMan bin: Coenzyme metabolism > phylloquinone biosynthesis > 1,4-dihydroxy-2-naphthoyl-CoA synthase (MenB/DHNS)
Identifier: 7.14.5
Parent bin: Coenzyme metabolism > phylloquinone biosynthesis
